Lysine biosynthesis in Pararhizobium polonicum F5 1
Subsystem of EMBL GEMs Pararhizobium polonicum F5 1, a genome-scale metabolic model of Pararhizobium polonicum F5 1. It holds 3 reactions and 2 genes.
The model file names no subsystems; reactions are grouped by the subsystem or pathway that their identifiers have in BiGG, VMH, KEGG or MetaCyc, so a group may be only a fragment of its pathway.

1. L-2,3,4,5-tetrahydrodipicolinate N2-acetyltransferase (THPAT), EC 2.3.1.89
   Acetyl-CoA + H2O + 2,3,4,5-Tetrahydrodipicolinate → CoA + N-Acetyl-L-2-amino-6-oxopimelate  (cytosol)
   Genes: WP_068956096.1

2. E N-acetyl-L,L-diaminopimelate aminotransferase (ADAPAT), EC 2.6.1.-
   L-Glutamate + N-Acetyl-L-2-amino-6-oxopimelate ⇌ 2-Oxoglutarate + N6-Acetyl-LL-2,6-diaminoheptanedioate  (cytosol)
   Genes: WP_068952527.1

3. N-acetyl-L,L-diaminopimelate deacetylase (DAPDA), EC 3.5.1.47
   H2O + N6-Acetyl-LL-2,6-diaminoheptanedioate ⇌ LL-2,6-Diaminoheptanedioate + Acetate  (cytosol)

Genes: WP_068952527.1, WP_068956096.1